A KEGG organism pathway
Organism: Myotis yumanensis (Yuma myotis) (Eukaryotes > Animals > Mammals > Chiroptera)
Projected from a reference pathway through KEGG orthologs, so not all of it need apply to this organism.

## Reaction sequence 1
1) Pantothenate => D-4'-Phosphopantothenate. ATP + Pantothenate <=> ADP + D-4'-Phosphopantothenate (R03018, EC 2.7.1.33). Catalysed by type II pantothenate kinase: PANK3 (139010244), PANK2 (139013723), PANK1 (139021897).
2) D-4'-Phosphopantothenate => (R)-4'-Phosphopantothenoyl-L-cysteine. ATP + D-4'-Phosphopantothenate + L-Cysteine <=> AMP + Diphosphate + (R)-4'-Phosphopantothenoyl-L-cysteine (R04230, EC 6.3.2.51). Catalysed by phosphopantothenate---cysteine ligase (ATP): PPCS (139003306).
3) (R)-4'-Phosphopantothenoyl-L-cysteine => Pantetheine 4'-phosphate. (R)-4'-Phosphopantothenoyl-L-cysteine <=> Pantetheine 4'-phosphate + CO2 (R03269, EC 4.1.1.36). Catalysed by phosphopantothenoylcysteine decarboxylase: PPCDC (139020453).
4) Pantetheine 4'-phosphate <=> Dephospho-CoA. ATP + Pantetheine 4'-phosphate <=> Diphosphate + Dephospho-CoA (R03035, EC 2.7.7.3). Catalysed by phosphopantetheine adenylyltransferase / dephospho-CoA kinase: COASY (138994801).
5) Dephospho-CoA => CoA. ATP + Dephospho-CoA <=> ADP + CoA (R00130, EC 2.7.1.24). Catalysed by phosphopantetheine adenylyltransferase / dephospho-CoA kinase: COASY.

## Reaction sequence 2
1) Uracil <=> 5,6-Dihydrouracil. 5,6-Dihydrouracil + NADP+ <=> Uracil + NADPH + H+ (R00978, EC 1.3.1.2). Catalysed by dihydropyrimidine dehydrogenase (NADP+): DPYD (138995359).
2) 5,6-Dihydrouracil => 3-Ureidopropionate. 5,6-Dihydrouracil + H2O <=> 3-Ureidopropionate (R02269, EC 3.5.2.2). Catalysed by dihydropyrimidinase: DPYS (138993537).
3) 3-Ureidopropionate => beta-Alanine. 3-Ureidopropionate + H2O <=> beta-Alanine + CO2 + Ammonia (R00905, EC 3.5.1.6). Catalysed by beta-ureidopropionase: UPB1 (138997557).
4) New starting compound: Thymine => (R)-5,6-Dihydrothymine. (R)-5,6-Dihydrothymine + NADP+ <=> Thymine + NADPH + H+ (R01415, EC 1.3.1.2). Catalysed by dihydropyrimidine dehydrogenase (NADP+): DPYD.
5) (R)-5,6-Dihydrothymine => (R)-3-Ureidoisobutyrate. (R)-5,6-Dihydrothymine + H2O <=> (R)-3-Ureidoisobutyrate (R03055, EC 3.5.2.2). Catalysed by dihydropyrimidinase: DPYS.
6) (R)-3-Ureidoisobutyrate => (R)-3-Amino-2-methylpropanoate. (R)-3-Ureidoisobutyrate + H2O <=> (R)-3-Amino-2-methylpropanoate + CO2 + Ammonia (R04666, EC 3.5.1.6). Catalysed by beta-ureidopropionase: UPB1.

## Further reactions
* L-Valine <=> 3-Methyl-2-oxobutanoic acid. L-Valine + 2-Oxoglutarate <=> 3-Methyl-2-oxobutanoic acid + L-Glutamate (R01214, EC 2.6.1.42). Catalysed by branched-chain amino acid aminotransferase: BCAT2 (139000095), BCAT1 (139007270).
* 3-Aminopropanal => beta-Alanine. 3-Aminopropanal + NAD+ + H2O <=> beta-Alanine + NADH + H+ (R00904, EC 1.2.1.3). Catalysed by aldehyde dehydrogenase (NAD+): ALDH3A2 (138994758), ALDH2 (138998171), ALDH16A1 (138999779), ALDH1B1 (139020997).
* Pantetheine 4'-phosphate <=> Dephospho-CoA. Dephospho-CoA + H2O <=> Pantetheine 4'-phosphate + AMP (R03036, EC 3.6.1.9). Catalysed by ectonucleotide pyrophosphatase/phosphodiesterase family member 1/3: ENPP3 (139012169), ENPP1 (139012170).
* CoA + Apo-[acyl-carrier protein] => Acyl-carrier protein + Adenosine 3',5'-bisphosphate. CoA + Apo-[acyl-carrier protein] <=> Adenosine 3',5'-bisphosphate + Acyl-carrier protein (R01625, EC 2.7.8.-). Catalysed by 4'-phosphopantetheinyl transferase: AASDHPPT (139017498).
* Pantetheine => Pantetheine 4'-phosphate. ATP + Pantetheine <=> ADP + Pantetheine 4'-phosphate (R02971, EC 2.7.1.33). Catalysed by type II pantothenate kinase: PANK3, PANK2, PANK1.
* N-((R)-Pantothenoyl)-L-cysteine => (R)-4'-Phosphopantothenoyl-L-cysteine. ATP + N-((R)-Pantothenoyl)-L-cysteine <=> ADP + (R)-4'-Phosphopantothenoyl-L-cysteine (R04391, EC 2.7.1.33). Catalysed by type II pantothenate kinase: PANK3, PANK2, PANK1.

The pathway described above: Pantothenate and CoA biosynthesis - Myotis yumanensis (Yuma myotis)
KEGG pathway myum00770
Class: Metabolism > Metabolism of cofactors and vitamins

## Modules complete in this genome
* Pyrimidine degradation, uracil => beta-alanine, thymine => 3-aminoisobutanoate (M00046)
* Coenzyme A biosynthesis, pantothenate => CoA (M00120)
